Sphingolipid metabolism in Streptococcus sinensis
Subsystem of 176090.4 (emmamglass/ProbioticsAndWomensHealth), a genome-scale metabolic model of Streptococcus sinensis. It holds 4 reactions and 5 genes.
The model file names no subsystems; reactions are grouped by the subsystem or pathway that their identifiers have in BiGG, VMH, KEGG or MetaCyc, so a group may be only a fragment of its pathway.
Gene identifiers with a prefix, such as sip:N597_08565, appear to be sequence matches in KEGG and can belong to other species.

1. R06099, EC 3.2.1.23
   LacCer + H2O <=> alpha-D-Galactose + Glucocerebroside  (cytosol)
   Genes: sip:N597_08565 or alus:STSP2_02529

2. Sulfatide sulfohydrolase, EC 3.1.6.1, 3.1.6.8
   Sulfatide + H2O <=> Cerebroside + Sulfate + H+  (cytosol)
   Genes: vir:X953_15095

3. Acylneuraminyl hydrolase, EC 3.2.1.18
   5-acetamido-3,5-dideoxy-D-glycero-beta-D-galacto-non-2-ulopyranosonate + Cerebroside <=> GM4 + H2O  (cytosol)
   Genes: smb:smi_0601

4. Sphinganine Nadp 3 Oxidoreductase, EC 1.1.1.102
   Sphinganine + NADP <=> 3-Dehydrosphinganine + NADPH + H+  (cytosol)
   Genes: lfs:HFV01_11640

Genes: sip:N597_08565, alus:STSP2_02529, vir:X953_15095, smb:smi_0601, lfs:HFV01_11640